Organism: Rattus norvegicus (translated from human by orthology)
Modification: phosphorylation
Evidence: text mining, prediction, high-throughput screens or automatic expansion of pathway diagrams; not curated as such by hand; the effect may be indirect

Proteins and sites reported downstream:
1. Dnm1l: Ser617 [REACH; PMID 30258050]; Ser635 [REACH; PMID 30258050]
2. Gsk3b: Ser9 [REACH, Sparser; PMID 22511750]
3. Sox10: Ser45 [PhosphoNetworks]
4. Src: Tyr419 [REACH; PMID 27572515]
5. Tp53: Ser390 [REACH; PMID 19834494]

Upstream protein: A0A8I5Y614